L-methionine biosynthesis via de novo pathway in Brenneria roseae subsp. americana

Class: Amino-acid biosynthesis. Proteins placed by automatic annotation (unreviewed entries).

Sub-pathway: L-homoserine from L-aspartate
Step 1 of 3: aspartate kinase (EC 2.7.2.4). Genes: B4923_00050 (A0A2U1U1L8)
  L-aspartate + ATP = 4-phospho-L-aspartate + ADP [RHEA:23776]
Step 1 of 3: aspartate kinase (EC 2.7.2.4); homoserine dehydrogenase (EC 1.1.1.3). Genes: metL (B4923_19115, A0A2U1TJX3), B4923_00550 (A0A2U1U1Y2)
  L-aspartate + ATP = 4-phospho-L-aspartate + ADP [RHEA:23776]
  L-homoserine + NAD(+) = L-aspartate 4-semialdehyde + NADH + H(+) [RHEA:15757]
  L-homoserine + NADP(+) = L-aspartate 4-semialdehyde + NADPH + H(+) [RHEA:15761]
Step 2 of 3: aspartate-semialdehyde dehydrogenase (EC 1.2.1.11). Genes: asd (B4923_13040, A0A2U1TQR7)
  L-aspartate 4-semialdehyde + phosphate + NADP(+) = 4-phospho-L-aspartate + NADPH + H(+) [RHEA:24284]

Sub-pathway: L-methionine from L-homocysteine (MetE route)
Step 1 of 1: 5-methyltetrahydropteroyltriglutamate--homocysteine S-methyltransferase (EC 2.1.1.14). Genes: metE (B4923_10330, A0A2U1TS64)
  5-methyltetrahydropteroyltri-L-glutamate + L-homocysteine = tetrahydropteroyltri-L-glutamate + L-methionine [RHEA:21196]

Sub-pathway: L-methionine from L-homocysteine (MetH route)
Step 1 of 1: methionine synthase (EC 2.1.1.13). Genes: B4923_00030 (A0A2U1U1R1)
  (6S)-5-methyl-5,6,7,8-tetrahydrofolate + L-homocysteine = (6S)-5,6,7,8-tetrahydrofolate + L-methionine [RHEA:11172]

Sub-pathway: O-succinyl-L-homoserine from L-homoserine
Step 1 of 1: homoserine O-succinyltransferase (EC 2.3.1.46). Genes: metAS (B4923_00005, A0A2U1U1L5)
  L-homoserine + succinyl-CoA = O-succinyl-L-homoserine + CoA [RHEA:22008]
